A KEGG organism pathway
Organism: Acetomicrobium mobile (Prokaryotes > Bacteria > Synergistota > Acetomicrobium)
Derived from the reference map by orthology, which does not show that the pathway is active here.

Reactions:
L-Alanine <=> D-Alanine (R00401, EC 5.1.1.1). Catalysed by alanine racemase: Anamo_0404.
D-Alanine => D-Alanyl-D-alanine. ATP + 2 D-Alanine <=> ADP + Orthophosphate + D-Alanyl-D-alanine (R01150, EC 6.3.2.4). Catalysed by D-alanine-D-alanine ligase: Anamo_1511, Anamo_1863, Anamo_1864.
L-Aspartate <=> D-Aspartate (R00491, EC 5.1.1.13). Catalysed by aspartate racemase: Anamo_0193.
D-Glutamine => D-Glutamate. D-Glutamine + H2O <=> D-Glutamate + Ammonia (R01579, EC 3.5.1.2). Catalysed by phosphoribosylformylglycinamidine synthase subunit PurQ / glutaminase: Anamo_1336.
D-Glutamate => UDP-N-acetylmuramoyl-L-alanyl-D-glutamate. ATP + UDP-N-acetylmuramoyl-L-alanine + D-Glutamate <=> ADP + Orthophosphate + UDP-N-acetylmuramoyl-L-alanyl-D-glutamate (R02783, EC 6.3.2.9). Catalysed by UDP-N-acetylmuramoylalanine--D-glutamate ligase: Anamo_0882.
L-Ornithine <=> D-Ornithine (R00672, EC 5.1.1.12). Catalysed by ornithine racemase: Anamo_0666.
L-Proline <=> D-Proline (R01255, EC 5.1.1.4). Catalysed by proline racemase: Anamo_1950.
LL-2,6-Diaminoheptanedioate <=> meso-2,6-Diaminoheptanedioate (R02735, EC 5.1.1.7). Catalysed by diaminopimelate epimerase: Anamo_0039.
meso-2,6-Diaminoheptanedioate => L-Lysine. meso-2,6-Diaminoheptanedioate <=> L-Lysine + CO2 (R00451, EC 4.1.1.20). Catalysed by diaminopimelate decarboxylase: Anamo_0094.

The pathway described above: D-Amino acid metabolism - Acetomicrobium mobile
KEGG pathway amo00470
Class: Metabolism > Metabolism of other amino acids
